Protein modification > glycosylation > O-linked glycosylation > hydroxyproline O-linked glycosylation > hydroxyproline-O-galactosyltransferase (HPGT)
Beta vulgaris subsp. vulgaris, MapMan bin assignment (MapMan store resource 534)

Identifier: 18.1.2.1.2
Parent bin: Protein modification > glycosylation > O-linked glycosylation > hydroxyproline O-linked glycosylation

Genes assigned to this bin (3):
- bv3_052660_djiu
- bv2_030750_hhra
- bv5_099480_gnes
